Organism: Canis lupus familiaris

Ligands in cell-cell communication lists:
- DHH: listed by ConnectomeDB2025; inferred from the human pair; PMID 33028094
- SHH: listed by ConnectomeDB2025; inferred from the human pair; PMID 25535338

Receptor: GAS1